EMBL GEMs Kordiimonas lipolytica M41: Valine, leucine, and isoleucine metabolism
Organism: Kordiimonas lipolytica M41
21 reactions and 18 genes.
The model file names no subsystems; reactions are grouped by the subsystem or pathway that their identifiers have in BiGG, VMH, KEGG or MetaCyc, so a group may be only a fragment of its pathway.

reaction | equation | compartment | EC | gene rule | PMID
3-hydroxyisobutyryl-CoA hydrolase | H2O + (S)-3-Hydroxyisobutyryl-CoA -> CoA + H+ + 3-Hydroxy-2-methylpropanoate | cytosol | 3.1.2.4 | - | -
3-hydroxyisobutyrate dehydrogenase | NAD+ + 3-Hydroxy-2-methylpropanoate -> H+ + NADH + (S)-Methylmalonate semialdehyde | cytosol | 1.1.1.35 | WP_068144339.1 or WP_068149630.1 | -
Acetolactate synthase | H+ + 2 Pyruvate -> (S)-2-Acetolactate + CO2 | cytosol | 2.2.1.6 | WP_068146231.1 or (WP_082720122.1 and WP_082720132.1) | -
Ketol-acid reductoisomerase (2,3-dihydroxy-3-methylbutanoate) | (R)-2,3-Dihydroxy-3-methylbutanoate + NADP+ <-> (S)-2-Acetolactate + H+ + NADPH | cytosol | 1.1.1.86 | WP_068153386.1 | -
Acyl CoA dehydrogenase  isobutyryl CoA | O2 + 2 Isobutyryl-CoA -> 2 H2O + 2 2-Methylprop-2-enoyl-CoA | cytosol | 1.3.99.2 | WP_068147375.1 | -
Dihydroxy-acid dehydratase (2,3-dihydroxy-3-methylbutanoate) | (R)-2,3-Dihydroxy-3-methylbutanoate -> 3-Methyl-2-oxobutanoate + H2O | cytosol | 4.2.1.9 | WP_068147657.1 | -
2-isopropylmalate synthase | 3-Methyl-2-oxobutanoate + Acetyl-CoA + H2O -> 3-Carboxy-3-hydroxy-4-methylpentanoate + CoA + H+ | cytosol | 2.3.3.13 | WP_068153399.1 | -
2-isopropylmalate hydratase | 2-Isopropylmaleate + H2O <-> 3-Carboxy-3-hydroxy-4-methylpentanoate | cytosol | 4.2.1.33 | WP_068146356.1 or (WP_068146354.1 and WP_068146356.1) | -
Valine dehydrogenase | H2O + NAD+ + L-Valine <-> 3-Methyl-2-oxobutanoate + H+ + NADH + Ammonium | cytosol | 1.4.1.23, 1.4.1.9 | WP_068145485.1 | -
Valine transaminase | 2-Oxoglutarate + L-Valine <-> 3-Methyl-2-oxobutanoate + L-Glutamate | cytosol | 2.6.1.6 | WP_068151030.1 or WP_068152313.1 | -
Isoleucine transaminase | 2-Oxoglutarate + L-Isoleucine <-> (S)-3-Methyl-2-oxopentanoate + L-Glutamate | cytosol | 2.6.1.42 | WP_068152313.1 | -
Leucine transaminase | 2-Oxoglutarate + L-Leucine <-> 4-Methyl-2-oxopentanoate + L-Glutamate | cytosol | 2.6.1.67 | WP_068151030.1 | -
Leucine transaminase (irreversible) | 4-Methyl-2-oxopentanoate + L-Glutamate -> 2-Oxoglutarate + L-Leucine | cytosol | 2.6.1.67 | WP_068151356.1 or WP_068152313.1 | -
L leucine dehydrogenase | H2O + L-Leucine + NAD+ <-> 4-Methyl-2-oxopentanoate + H+ + NADH + Ammonium | cytosol | 1.4.1.9 | WP_068145485.1 | -
3-isopropylmalate dehydrogenase | 3-Carboxy-2-hydroxy-4-methylpentanoate + NAD+ -> 3-Carboxy-4-methyl-2-oxopentanoate + H+ + NADH | cytosol | 1.1.1.85 | WP_068146351.1 | -
2-Oxo-4-methyl-3-carboxypentanoate decarboxylation | 3-Carboxy-4-methyl-2-oxopentanoate + H+ -> 4-Methyl-2-oxopentanoate + CO2 | cytosol | 1.1.1.85 | none (spontaneous) | -
3-isopropylmalate dehydratase | 3-Carboxy-2-hydroxy-4-methylpentanoate <-> 2-Isopropylmaleate + H2O | cytosol | 4.2.1.33 | WP_068146356.1 or (WP_068146354.1 and WP_068146356.1) | -
L-threonine deaminase | L-Threonine -> 2-Oxobutanoate + Ammonium | cytosol | 4.3.1.19 | WP_068144812.1 or WP_082719763.1 | -
2-aceto-2-hydroxybutanoate synthase | 2-Oxobutanoate + H+ + Pyruvate -> (S)-2-Aceto-2-hydroxybutanoate + CO2 | cytosol | 2.2.1.6 | WP_082720122.1 and WP_082720132.1 | -
Ketol-acid reductoisomerase (2-Acetolactate) | (S)-2-Aceto-2-hydroxybutanoate + H+ + NADPH <-> (R)-2,3-Dihydroxy-3-methylpentanoate + NADP+ | cytosol | 1.1.1.86 | WP_068153386.1 | -
Dihydroxy-acid dehydratase (2,3-dihydroxy-3-methylpentanoate) | (R)-2,3-Dihydroxy-3-methylpentanoate -> (S)-3-Methyl-2-oxopentanoate + H2O | cytosol | 4.2.1.9 | WP_068147657.1 | -

Genes: WP_082720122.1, WP_082720132.1, WP_068146231.1, WP_068147375.1, WP_068147657.1, WP_068144339.1, WP_068149630.1, WP_068152313.1, WP_068146351.1, WP_068146356.1, WP_068146354.1, WP_068153399.1, WP_068153386.1, WP_068151030.1, WP_068151356.1, WP_068145485.1, WP_068144812.1, WP_082719763.1